Organism: Lonicera japonica
Source: MapMan bin assignment (PLAZA 5.0)

Genes assigned to this bin (1):
- Lj7C703T4

MapMan bin: Secondary metabolism > terpenoids > carotenoid biosynthesis > apocarotenoids > zaxinone synthase (ZAS)
Identifier: 9.1.6.3.3
Parent bin: Secondary metabolism > terpenoids > carotenoid biosynthesis > apocarotenoids
